Pathway: Glycolysis / Gluconeogenesis - Entomomonas sp. E2T0
KEGG pathway ento00010
Organism: Entomomonas sp. E2T0 (Prokaryotes > Bacteria > other Gammaproteobacteria > Entomomonas)
Derived from the reference map by orthology, which does not show that the pathway is active here.
Only part of this genome's gene assignments is listed here.
Class: Metabolism > Carbohydrate metabolism

## Gluconeogenesis, oxaloacetate => fructose-6P (module M00003, complete in this genome)
1. Oxaloacetate => Phosphoenolpyruvate. ATP + Oxaloacetate <=> ADP + Phosphoenolpyruvate + CO2 (R00341, EC 4.1.1.49). Catalysed by phosphoenolpyruvate carboxykinase (ATP): MTZ49_09950.
2. Phosphoenolpyruvate <=> 2-Phospho-D-glycerate. 2-Phospho-D-glycerate <=> Phosphoenolpyruvate + H2O (R00658, EC 4.2.1.11). Catalysed by enolase 1/2/3: eno (MTZ49_04510).
3. 2-Phospho-D-glycerate <=> 3-Phospho-D-glycerate (R01518, EC 5.4.2.12). Catalysed by 2,3-bisphosphoglycerate-independent phosphoglycerate mutase: gpmI (MTZ49_04225).
4. 3-Phospho-D-glycerate <=> 3-Phospho-D-glyceroyl phosphate. Reaction R01512.
5. 3-Phospho-D-glyceroyl phosphate <=> D-Glyceraldehyde 3-phosphate. D-Glyceraldehyde 3-phosphate + Orthophosphate + NAD+ <=> 3-Phospho-D-glyceroyl phosphate + NADH + H+ (R01061, EC 1.2.1.12). Catalysed by glyceraldehyde 3-phosphate dehydrogenase (phosphorylating): MTZ49_04155.
6. D-Glyceraldehyde 3-phosphate <=> Glycerone phosphate (R01015, EC 5.3.1.1). Catalysed by triosephosphate isomerase (TIM): tpiA (MTZ49_14320).
7. Glycerone phosphate + D-Glyceraldehyde 3-phosphate <=> D-Fructose 1,6-bisphosphate. D-Fructose 1,6-bisphosphate <=> Glycerone phosphate + D-Glyceraldehyde 3-phosphate (R01068, EC 4.1.2.13). Catalysed by fructose-bisphosphate aldolase, class II: fba (MTZ49_02405).
8. D-Fructose 1,6-bisphosphate => D-Fructose 6-phosphate. Reaction R00762.

## Pyruvate oxidation, pyruvate => acetyl-CoA (module M00307, complete in this genome)
1. Pyruvate + Thiamin diphosphate => 2-(alpha-Hydroxyethyl)thiamine diphosphate. Pyruvate + Thiamin diphosphate <=> 2-(alpha-Hydroxyethyl)thiamine diphosphate + CO2 (R00014, EC 1.2.4.1). Catalysed by pyruvate dehydrogenase E1 component: aceE (MTZ49_00245).
2. 2-(alpha-Hydroxyethyl)thiamine diphosphate + Enzyme N6-(lipoyl)lysine <=> [Dihydrolipoyllysine-residue acetyltransferase] S-acetyldihydrolipoyllysine + Thiamin diphosphate (R03270, EC 1.2.4.1). Catalysed by pyruvate dehydrogenase E1 component: aceE.
3. [Dihydrolipoyllysine-residue acetyltransferase] S-acetyldihydrolipoyllysine <=> Acetyl-CoA + Enzyme N6-(dihydrolipoyl)lysine. Acetyl-CoA + Enzyme N6-(dihydrolipoyl)lysine <=> CoA + [Dihydrolipoyllysine-residue acetyltransferase] S-acetyldihydrolipoyllysine (R02569, EC 2.3.1.12). Catalysed by pyruvate dehydrogenase E2 component (dihydrolipoyllysine-residue acetyltransferase): aceF (MTZ49_00240).
- Alternative to steps 1-3: Pyruvate => Acetyl-CoA. Pyruvate + CoA + NAD+ <=> Acetyl-CoA + CO2 + NADH + H+ (R00209, EC 1.2.1.104). Catalysed by pyruvate dehydrogenase E1 component: aceE; dihydrolipoyl dehydrogenase: lpdA (MTZ49_12570); pyruvate dehydrogenase E2 component (dihydrolipoyllysine-residue acetyltransferase): aceF.
4. Enzyme N6-(dihydrolipoyl)lysine <=> Enzyme N6-(lipoyl)lysine. Enzyme N6-(dihydrolipoyl)lysine + NAD+ <=> Enzyme N6-(lipoyl)lysine + NADH + H+ (R07618, EC 1.8.1.4). Catalysed by dihydrolipoyl dehydrogenase: lpdA.

## Glycolysis (Embden-Meyerhof pathway), glucose => pyruvate (module M00001, partly present)
1. alpha-D-Glucose => alpha-D-Glucose 6-phosphate. Reaction R01786 or R02189 or R09085.
2. alpha-D-Glucose 6-phosphate <=> D-Fructose 6-phosphate (R13199, EC 5.3.1.9). Catalysed by glucose-6-phosphate isomerase: pgi (MTZ49_00685).
3. D-Fructose 6-phosphate => D-Fructose 1,6-bisphosphate. Reaction R00756 or R05805.
4. D-Fructose 1,6-bisphosphate <=> Glycerone phosphate + D-Glyceraldehyde 3-phosphate. Reaction R01068 (fba), as in step 7 of module M00003.
5. Glycerone phosphate <=> D-Glyceraldehyde 3-phosphate. Reaction R01015 (tpiA), as in step 6 of module M00003.
6. D-Glyceraldehyde 3-phosphate <=> 3-Phospho-D-glyceroyl phosphate. Reaction R01061 (MTZ49_04155), as in step 5 of module M00003.
7. 3-Phospho-D-glyceroyl phosphate <=> 3-Phospho-D-glycerate. Reaction R01512.
8. 3-Phospho-D-glycerate <=> 2-Phospho-D-glycerate. Reaction R01518 (gpmI), as in step 3 of module M00003.
9. 2-Phospho-D-glycerate <=> Phosphoenolpyruvate. Reaction R00658 (eno), as in step 2 of module M00003.
10. Phosphoenolpyruvate => Pyruvate. ATP + Pyruvate <=> ADP + Phosphoenolpyruvate (R00200, EC 2.7.1.40). Catalysed by pyruvate kinase: pyk (MTZ49_04640), pyk (MTZ49_08800).

## Further reactions
- alpha-D-Glucose 6-phosphate <=> beta-D-Glucose 6-phosphate (R02739, EC 5.3.1.9). Catalysed by glucose-6-phosphate isomerase: pgi.
- alpha-D-Glucose 6-phosphate <=> beta-D-Fructose 6-phosphate (R02740, EC 5.3.1.9). Catalysed by glucose-6-phosphate isomerase: pgi.
- Pyruvate <=> Phosphoenolpyruvate. ATP + Pyruvate + H2O <=> AMP + Phosphoenolpyruvate + Orthophosphate (R00199, EC 2.7.9.2). Catalysed by pyruvate, water dikinase: ppsA (MTZ49_11560).
- Acetate => Acetyl-CoA. ATP + Acetate + CoA <=> AMP + Diphosphate + Acetyl-CoA (R00235, EC 6.2.1.1). Catalysed by acetyl-CoA synthetase: acs (MTZ49_06120).
- Ethanol <=> Acetaldehyde. Ethanol + NADP+ <=> Acetaldehyde + NADPH + H+ (R00746, EC 1.1.1.2). Catalysed by alcohol dehydrogenase (NADP+): MTZ49_14280.

## Modules complete in this genome
- Glycolysis, core module involving three-carbon compounds (M00002)
- Gluconeogenesis, oxaloacetate => fructose-6P (M00003)
- Pyruvate oxidation, pyruvate => acetyl-CoA (M00307)
